# Purine metabolism - Polaribacter haliotis
KEGG pathway phal00230
Organism: Polaribacter haliotis (Prokaryotes > Bacteria > Bacteroidota > Polaribacter)
Projected from a reference pathway through KEGG orthologs, so not all of it need apply to this organism.
Class: Metabolism > Nucleotide metabolism

## De novo purine biosynthesis, PRPP + glutamine => IMP (module M00048, complete in this genome)
Step 1: 5-Phospho-alpha-D-ribose 1-diphosphate + L-Glutamine => 5-Phosphoribosylamine. 5-Phosphoribosylamine + Diphosphate + L-Glutamate <=> L-Glutamine + 5-Phospho-alpha-D-ribose 1-diphosphate + H2O (R01072, EC 2.4.2.14). Catalysed by amidophosphoribosyltransferase: H9I45_08710.
Step 2: 5-Phosphoribosylamine => 5'-Phosphoribosylglycinamide. ATP + 5-Phosphoribosylamine + Glycine <=> ADP + Orthophosphate + 5'-Phosphoribosylglycinamide (R04144, EC 6.3.4.13). Catalysed by phosphoribosylamine---glycine ligase: purD (H9I45_09895).
Step 3: 5'-Phosphoribosylglycinamide => 5'-Phosphoribosyl-N-formylglycinamide. 10-Formyltetrahydrofolate + 5'-Phosphoribosylglycinamide <=> Tetrahydrofolate + 5'-Phosphoribosyl-N-formylglycinamide (R04325, EC 2.1.2.2). Catalysed by phosphoribosylglycinamide formyltransferase 1: H9I45_11090.
Step 4: 5'-Phosphoribosyl-N-formylglycinamide => 2-(Formamido)-N1-(5'-phosphoribosyl)acetamidine. ATP + 5'-Phosphoribosyl-N-formylglycinamide + L-Glutamine + H2O <=> ADP + Orthophosphate + 2-(Formamido)-N1-(5'-phosphoribosyl)acetamidine + L-Glutamate (R04463, EC 6.3.5.3). Catalysed by phosphoribosylformylglycinamidine synthase: purL (H9I45_01055).
Step 5: 2-(Formamido)-N1-(5'-phosphoribosyl)acetamidine => Aminoimidazole ribotide. ATP + 2-(Formamido)-N1-(5'-phosphoribosyl)acetamidine <=> ADP + Orthophosphate + Aminoimidazole ribotide (R04208, EC 6.3.3.1). Catalysed by phosphoribosylformylglycinamidine cyclo-ligase: H9I45_06620.
Step 6: Aminoimidazole ribotide => 5-Carboxyamino-1-(5-phospho-D-ribosyl)imidazole. ATP + Aminoimidazole ribotide + HCO3- <=> ADP + Orthophosphate + 5-Carboxyamino-1-(5-phospho-D-ribosyl)imidazole (R07404, EC 6.3.4.18). Catalysed by 5-(carboxyamino)imidazole ribonucleotide synthase: H9I45_12945.
Step 7: 5-Carboxyamino-1-(5-phospho-D-ribosyl)imidazole <=> 1-(5-Phospho-D-ribosyl)-5-amino-4-imidazolecarboxylate (R07405, EC 5.4.99.18). Catalysed by 5-(carboxyamino)imidazole ribonucleotide mutase: purE (H9I45_12940).
Step 8: 1-(5-Phospho-D-ribosyl)-5-amino-4-imidazolecarboxylate <=> 1-(5'-Phosphoribosyl)-5-amino-4-(N-succinocarboxamide)-imidazole. ATP + 1-(5-Phospho-D-ribosyl)-5-amino-4-imidazolecarboxylate + L-Aspartate <=> ADP + Orthophosphate + 1-(5'-Phosphoribosyl)-5-amino-4-(N-succinocarboxamide)-imidazole (R04591, EC 6.3.2.6). Catalysed by phosphoribosylaminoimidazole-succinocarboxamide synthase: H9I45_16080.
Step 9: 1-(5'-Phosphoribosyl)-5-amino-4-(N-succinocarboxamide)-imidazole <=> 1-(5'-Phosphoribosyl)-5-amino-4-imidazolecarboxamide. 1-(5'-Phosphoribosyl)-5-amino-4-(N-succinocarboxamide)-imidazole <=> Fumarate + 1-(5'-Phosphoribosyl)-5-amino-4-imidazolecarboxamide (R04559, EC 4.3.2.2). Catalysed by adenylosuccinate lyase: purB (H9I45_01645).
Step 10: 1-(5'-Phosphoribosyl)-5-amino-4-imidazolecarboxamide => 1-(5'-Phosphoribosyl)-5-formamido-4-imidazolecarboxamide. 10-Formyltetrahydrofolate + 1-(5'-Phosphoribosyl)-5-amino-4-imidazolecarboxamide <=> Tetrahydrofolate + 1-(5'-Phosphoribosyl)-5-formamido-4-imidazolecarboxamide (R04560, EC 2.1.2.3). Catalysed by phosphoribosylaminoimidazolecarboxamide formyltransferase / IMP cyclohydrolase: purH (H9I45_09195).
Step 11: 1-(5'-Phosphoribosyl)-5-formamido-4-imidazolecarboxamide <=> IMP. IMP + H2O <=> 1-(5'-Phosphoribosyl)-5-formamido-4-imidazolecarboxamide (R01127, EC 3.5.4.10). Catalysed by phosphoribosylaminoimidazolecarboxamide formyltransferase / IMP cyclohydrolase: purH.

## Guanine ribonucleotide biosynthesis, IMP => GDP,GTP (module M00050, complete in this genome)
Step 1: IMP => Xanthosine 5'-phosphate. IMP + NAD+ + H2O <=> Xanthosine 5'-phosphate + NADH + H+ (R01130, EC 1.1.1.205). Catalysed by IMP dehydrogenase: guaB (H9I45_01875).
Step 2: Xanthosine 5'-phosphate => GMP. ATP + Xanthosine 5'-phosphate + Ammonia <=> AMP + Diphosphate + GMP (R01230, EC 6.3.5.2). Catalysed by GMP synthase (glutamine-hydrolysing): guaA (H9I45_06290). Alternatively: ATP + Xanthosine 5'-phosphate + L-Glutamine + H2O <=> AMP + Diphosphate + GMP + L-Glutamate (R01231, EC 6.3.5.2). Catalysed by GMP synthase (glutamine-hydrolysing): guaA.
Step 3: GMP <=> GDP. ATP + GMP <=> ADP + GDP (R00332, EC 2.7.4.8). Catalysed by guanylate kinase: gmk (H9I45_11990).
Step 4: GDP <=> GTP. ATP + GDP <=> ADP + GTP (R00330, EC 2.7.4.6). Catalysed by nucleoside-diphosphate kinase: H9I45_01775.

## Adenine ribonucleotide biosynthesis, IMP => ADP,ATP (module M00049, complete in this genome)
Step 1: IMP => N6-(1,2-Dicarboxyethyl)-AMP. GTP + IMP + L-Aspartate <=> GDP + Orthophosphate + N6-(1,2-Dicarboxyethyl)-AMP (R01135, EC 6.3.4.4). Catalysed by adenylosuccinate synthase: H9I45_02305.
Step 2: N6-(1,2-Dicarboxyethyl)-AMP => AMP. N6-(1,2-Dicarboxyethyl)-AMP <=> Fumarate + AMP (R01083, EC 4.3.2.2). Catalysed by adenylosuccinate lyase: purB.
Step 3: AMP <=> ADP. ATP + AMP <=> 2 ADP (R00127, EC 2.7.4.3). Catalysed by adenylate kinase: H9I45_14010.
Step 4: ADP <=> ATP. ATP + NDP <=> ADP + Nucleoside triphosphate (R00331, EC 2.7.4.6). Catalysed by nucleoside-diphosphate kinase: H9I45_01775.

## Deoxyribonucleotide biosynthesis, ADP/GDP/CDP/UDP => dATP/dGTP/dCTP/dUTP (module M00053, complete in this genome)
Step 1: ADP => dADP. dADP + Thioredoxin disulfide + H2O <=> Thioredoxin + ADP (R02017, EC 1.17.4.1). Catalysed by ribonucleoside-diphosphate reductase alpha chain: H9I45_11585; ribonucleoside-diphosphate reductase beta chain: H9I45_11580.
Step 2: dADP <=> dATP. ATP + dADP <=> ADP + dATP (R01137, EC 2.7.4.6). Catalysed by nucleoside-diphosphate kinase: H9I45_01775.
Step 3: New starting compound: GDP => dGDP. dGDP + Thioredoxin disulfide + H2O <=> GDP + Thioredoxin (R02019, EC 1.17.4.1). Catalysed by ribonucleoside-diphosphate reductase alpha chain: H9I45_11585; ribonucleoside-diphosphate reductase beta chain: H9I45_11580.
Step 4: dGDP <=> dGTP. ATP + dGDP <=> ADP + dGTP (R01857, EC 2.7.4.6). Catalysed by nucleoside-diphosphate kinase: H9I45_01775.
Step 5: New starting compound: CDP => dCDP. dCDP + Thioredoxin disulfide + H2O <=> Thioredoxin + CDP (R02024, EC 1.17.4.1). Catalysed by ribonucleoside-diphosphate reductase alpha chain: H9I45_11585; ribonucleoside-diphosphate reductase beta chain: H9I45_11580.
Step 6: dCDP => dCTP. ATP + dCDP <=> ADP + dCTP (R02326, EC 2.7.4.6). Catalysed by nucleoside-diphosphate kinase: H9I45_01775.
Step 7: New starting compound: UDP => dUDP. dUDP + Thioredoxin disulfide + H2O <=> Thioredoxin + UDP (R02018, EC 1.17.4.1). Catalysed by ribonucleoside-diphosphate reductase alpha chain: H9I45_11585; ribonucleoside-diphosphate reductase beta chain: H9I45_11580.
Step 8: dUDP => dUTP. ATP + dUDP <=> ADP + dUTP (R02331, EC 2.7.4.6). Catalysed by nucleoside-diphosphate kinase: H9I45_01775.

## Guanine ribonucleotide degradation, GMP => Urate (module M00959, partly present)
Step 1: GMP => Guanosine. GMP + H2O <=> Guanosine + Orthophosphate (R01227, EC 3.1.3.5). Catalysed by 5'/3'-nucleotidase: surE (H9I45_13515); 5'-nucleotidase / UDP-sugar diphosphatase: H9I45_01855.
Step 2: Guanosine <=> Guanine. Guanosine + Orthophosphate <=> Guanine + alpha-D-Ribose 1-phosphate (R02147, EC 2.4.2.1). Catalysed by purine-nucleoside phosphorylase: H9I45_13720.
Step 3: Guanine => Xanthine. Guanine + H2O <=> Xanthine + Ammonia (R01676, EC 3.5.4.3). Catalysed by guanine deaminase: H9I45_01350.
Step 4: Xanthine => Urate. Reaction R02103 or R02107. No gene is listed for this step.

## Further reactions
- IMP => Inosine. IMP + H2O <=> Inosine + Orthophosphate (R01126, EC 3.1.3.5). Catalysed by 5'/3'-nucleotidase: surE; 5'-nucleotidase / UDP-sugar diphosphatase: H9I45_01855.
- AMP => Adenosine. AMP + H2O <=> Adenosine + Orthophosphate (R00183, EC 3.1.3.5). Catalysed by 5'/3'-nucleotidase: surE; 5'-nucleotidase / UDP-sugar diphosphatase: H9I45_01855.
- Inosine <=> Hypoxanthine. Inosine + Orthophosphate <=> Hypoxanthine + alpha-D-Ribose 1-phosphate (R01863, EC 2.4.2.1). Catalysed by purine-nucleoside phosphorylase: H9I45_13720.
- D-Ribose 5-phosphate => 5-Phospho-alpha-D-ribose 1-diphosphate. ATP + D-Ribose 5-phosphate <=> AMP + 5-Phospho-alpha-D-ribose 1-diphosphate (R01049, EC 2.7.6.1). Catalysed by ribose-phosphate pyrophosphokinase: H9I45_11950.
- Adenine => Hypoxanthine. Adenine + H2O <=> Hypoxanthine + Ammonia (R01244, EC 3.5.4.2). Catalysed by adenine deaminase: ade (H9I45_13455).
- Adenine <=> Deoxyadenosine. Deoxyadenosine + Orthophosphate <=> Adenine + 2-Deoxy-D-ribose 1-phosphate (R02557, EC 2.4.2.1). Catalysed by purine-nucleoside phosphorylase: H9I45_13720.
- Deoxyadenosine => dAMP. ATP + Deoxyadenosine <=> ADP + dAMP (R02089, EC 2.7.1.76). Catalysed by deoxyadenosine/deoxycytidine kinase: H9I45_13070.
- dAMP <=> dADP. ATP + dAMP <=> ADP + dADP (R01547, EC 2.7.4.3). Catalysed by adenylate kinase: H9I45_14010.
- dAMP <=> Deoxyadenosine. dAMP + H2O <=> Deoxyadenosine + Orthophosphate (R02088, EC 3.1.3.5). Catalysed by 5'/3'-nucleotidase: surE; 5'-nucleotidase / UDP-sugar diphosphatase: H9I45_01855.
- Deoxyinosine <=> Hypoxanthine. Deoxyinosine + Orthophosphate <=> Hypoxanthine + 2-Deoxy-D-ribose 1-phosphate (R02748, EC 2.4.2.1). Catalysed by purine-nucleoside phosphorylase: H9I45_13720.
- Adenosine <=> Adenine. Adenosine + Orthophosphate <=> Adenine + alpha-D-Ribose 1-phosphate (R01561, EC 2.4.2.1). Catalysed by purine-nucleoside phosphorylase: H9I45_13720.
- Xanthosine 5'-phosphate => Xanthosine. Xanthosine 5'-phosphate + H2O <=> Xanthosine + Orthophosphate (R02719, EC 3.1.3.5). Catalysed by 5'/3'-nucleotidase: surE; 5'-nucleotidase / UDP-sugar diphosphatase: H9I45_01855.
- Xanthosine <=> Xanthine. Xanthosine + Orthophosphate <=> Xanthine + alpha-D-Ribose 1-phosphate (R02297, EC 2.4.2.1). Catalysed by purine-nucleoside phosphorylase: H9I45_13720.
- ATP => 3',5'-Cyclic AMP. ATP <=> 3',5'-Cyclic AMP + Diphosphate (R00089, EC 4.6.1.1). Catalysed by adenylate cyclase: H9I45_11810, H9I45_15945.
- 3',5'-Cyclic AMP => AMP. 3',5'-Cyclic AMP + H2O <=> AMP (R00191, EC 3.1.4.53). Catalysed by 3',5'-cyclic-AMP phosphodiesterase: H9I45_01445.
- dGTP => dGMP. dGTP + H2O <=> dGMP + Diphosphate (R01855, EC 3.6.1.-). Catalysed by XTP/dITP diphosphohydrolase: H9I45_01100.
- dGMP <=> Deoxyguanosine. dGMP + H2O <=> Deoxyguanosine + Orthophosphate (R01968, EC 3.1.3.5). Catalysed by 5'/3'-nucleotidase: surE; 5'-nucleotidase / UDP-sugar diphosphatase: H9I45_01855.
- dGMP <=> dGDP. ATP + dGMP <=> ADP + dGDP (R02090, EC 2.7.4.8). Catalysed by guanylate kinase: gmk.
- N6-Succino-2-amino-2'-deoxyadenylate => dZMP. N6-Succino-2-amino-2'-deoxyadenylate <=> dZMP + Fumarate (R12851, EC 4.3.2.2). Catalysed by adenylosuccinate lyase: purB.
- dZMP => dZDP. dZMP + ATP <=> dZDP + ADP (R12852, EC 2.7.4.8). Catalysed by guanylate kinase: gmk.
- dZDP => dZTP. dZDP + ATP <=> dZTP + ADP (R12853, EC 2.7.4.6). Catalysed by nucleoside-diphosphate kinase: H9I45_01775.
- Deoxyguanosine <=> Guanine. Deoxyguanosine + Orthophosphate <=> Guanine + 2-Deoxy-D-ribose 1-phosphate (R01969, EC 2.4.2.1). Catalysed by purine-nucleoside phosphorylase: H9I45_13720.
- dGTP => Deoxyguanosine. dGTP + H2O <=> Deoxyguanosine + Triphosphate (R01856, EC 3.1.5.1). Catalysed by dGTPase: H9I45_11590.
- GTP => Guanosine 3'-diphosphate 5'-triphosphate. ATP + GTP <=> AMP + Guanosine 3'-diphosphate 5'-triphosphate (R00429, EC 2.7.6.5). Catalysed by GTP diphosphokinase / guanosine-3',5'-bis(diphosphate) 3'-diphosphatase: H9I45_02315.
- Guanosine 3'-diphosphate 5'-triphosphate <=> Guanosine 3',5'-bis(diphosphate). Guanosine 3'-diphosphate 5'-triphosphate + H2O <=> Guanosine 3',5'-bis(diphosphate) + Orthophosphate (R03409, EC 3.6.1.11, 3.6.1.40). Catalysed by exopolyphosphatase / guanosine-5'-triphosphate,3'-diphosphate pyrophosphatase: H9I45_05615.
- Guanosine 3',5'-bis(diphosphate) <=> GDP. Guanosine 3',5'-bis(diphosphate) + H2O <=> GDP + Diphosphate (R00336, EC 3.1.7.2). Catalysed by GTP diphosphokinase / guanosine-3',5'-bis(diphosphate) 3'-diphosphatase: H9I45_02315.
- GTP => 3',5'-Cyclic GMP. GTP <=> 3',5'-Cyclic GMP + Diphosphate (R00434, EC 4.6.1.1). Catalysed by adenylate cyclase: H9I45_11810, H9I45_15945.
- IDP <=> ITP. ATP + IDP <=> ADP + ITP (R00722, EC 2.7.4.6). Catalysed by nucleoside-diphosphate kinase: H9I45_01775.
- ITP => IMP. ITP + H2O <=> IMP + Diphosphate (R00720, EC 3.6.1.66). Catalysed by XTP/dITP diphosphohydrolase: H9I45_01100.
- alpha-D-Ribose 1-phosphate <=> D-Ribose 5-phosphate (R01057, EC 5.4.2.2). Catalysed by phosphoglucomutase: H9I45_04675.
- XTP => Xanthosine 5'-phosphate. XTP + H2O <=> Xanthosine 5'-phosphate + Diphosphate (R02720, EC 3.6.1.66). Catalysed by XTP/dITP diphosphohydrolase: H9I45_01100.
- dIDP <=> dITP. ATP + dIDP <=> ADP + dITP (R03530, EC 2.7.4.6). Catalysed by nucleoside-diphosphate kinase: H9I45_01775.
- dITP => 2'-Deoxyinosine 5'-phosphate. dITP + H2O <=> 2'-Deoxyinosine 5'-phosphate + Diphosphate (R03531, EC 3.6.1.66). Catalysed by XTP/dITP diphosphohydrolase: H9I45_01100.
- 3'-AMP => Adenosine. 3'-AMP + H2O <=> Adenosine + Orthophosphate (R01562, EC 3.1.3.6). Catalysed by 5'/3'-nucleotidase: surE.
- Guanosine 3'-phosphate => Guanosine. Guanosine 3'-phosphate + H2O <=> Guanosine + Orthophosphate (R02148, EC 3.1.3.6). Catalysed by 5'/3'-nucleotidase: surE.
- Sulfate => Adenylyl sulfate. ATP + Sulfate <=> Diphosphate + Adenylyl sulfate (R00529, EC 2.7.7.4). Catalysed by sulfate adenylyltransferase subunit 1: H9I45_07975; sulfate adenylyltransferase subunit 2: cysD (H9I45_07980).

## Modules complete in this genome
- De novo purine biosynthesis, PRPP + glutamine => IMP (M00048)
- Adenine ribonucleotide biosynthesis, IMP => ADP,ATP (M00049)
- Guanine ribonucleotide biosynthesis, IMP => GDP,GTP (M00050)
- Deoxyribonucleotide biosynthesis, ADP/GDP/CDP/UDP => dATP/dGTP/dCTP/dUTP (M00053)
- PRPP biosynthesis, ribose-5P => PRPP (M00005)
